LPS core biosynthesis in Thioflavicoccus mobilis 8321

Class: Bacterial outer membrane biogenesis. Proteins placed by automatic annotation (unreviewed entries).

Member: lipid IVA 3-deoxy-D-manno-octulosonic acid transferase (EC 2.4.99.12). Genes: Thimo_1946 (L0GXJ1)
  lipid IVA (E. coli) + CMP-3-deoxy-beta-D-manno-octulosonate = alpha-Kdo-(2->6)-lipid IVA (E. coli) + CMP + H(+) [RHEA:28066]
